Glycine and Serine Metabolism in Actinomadura meyerae DSM 44715
Subsystem of EMBL GEMs Actinomadura meyerae DSM 44715, a genome-scale metabolic model of Actinomadura meyerae DSM 44715. It holds 9 reactions and 14 genes.
The model file names no subsystems; reactions are grouped by the subsystem or pathway that their identifiers have in BiGG, VMH, KEGG or MetaCyc, so a group may be only a fragment of its pathway.

- Nicotinamide adenine dinucleotide phosphate + D-Serine <-> 2-Aminomalonate semialdehyde + H+ + Nicotinamide adenine dinucleotide phosphate - reduced in the cytosol. D-serine dehydrogenase, encoded by WP_089328590.1.
- Nicotinamide adenine dinucleotide phosphate + L-Serine <-> 2-Aminomalonate semialdehyde + H+ + Nicotinamide adenine dinucleotide phosphate - reduced in the cytosol. L-serine dehydrogenase (EC 1.1.1.276), encoded by WP_089328590.1 or WP_089331151.1.
- ATP + (R)-Glycerate -> D-Glycerate 2-phosphate + ADP + H+ in the cytosol. Glycerate kinase (EC 2.7.1.31), encoded by WP_089325918.1.
- 3-Phospho-D-glycerate + Nicotinamide adenine dinucleotide -> 3-Phosphohydroxypyruvate + H+ + Nicotinamide adenine dinucleotide - reduced in the cytosol. Phosphoglycerate dehydrogenase (EC 1.1.1.95), encoded by WP_089324842.1 or WP_089324941.1.
- 3-Phosphohydroxypyruvate + L-Glutamate -> 2-Oxoglutarate + O-Phospho-L-serine in the cytosol. Phosphoserine transaminase (EC 2.6.1.52), encoded by WP_089330495.1.
- H2O + O-Phospho-L-serine -> Phosphate + L-Serine in the cytosol. Phosphoserine phosphatase (L-serine) (EC 3.1.3.3), encoded by WP_089324593.1 or WP_089329848.1.
- L-Serine + 5,6,7,8-Tetrahydrofolate <-> Glycine + H2O + 5,10-Methylenetetrahydrofolate in the cytosol. Glycine hydroxymethyltransferase, reversible (EC 2.1.2.1), encoded by WP_089325833.1 or WP_089326590.1.
- Acetyl-CoA + Glycine <-> L-2-Amino-3-oxobutanoate + Coenzyme A in the cytosol. Glycine C-acetyltransferase (EC 2.3.1.37), no gene assigned.
- L-Serine -> Ammonium + Pyruvate in the cytosol. L-serine deaminase (EC 4.3.1.19), encoded by WP_089324575.1 or WP_089325091.1 or WP_089325565.1 or WP_089326591.1.

Genes: WP_089328590.1, WP_089325833.1, WP_089326590.1, WP_089325918.1, WP_089331151.1, WP_089324842.1, WP_089324941.1, WP_089330495.1, WP_089324593.1, WP_089329848.1, WP_089324575.1, WP_089325091.1, WP_089325565.1, WP_089326591.1